Riboflavin metabolism in Mycobacterium interjectum type strain ATCC 51457
Subsystem of EMBL GEMs Mycobacterium interjectum type strain ATCC 51457, a genome-scale metabolic model of Mycobacterium interjectum type strain ATCC 51457. It holds 3 reactions and 3 genes.
The model file names no subsystems; reactions are grouped by the subsystem or pathway that their identifiers have in BiGG, VMH, KEGG or MetaCyc, so a group may be only a fragment of its pathway.

- FMN + H2O => Phosphate + Riboflavin in the cytosol. ACP1 FMN (EC 3.1.3.2), encoded by WP_096866083.1.
- GTP + 3 H2O => Formate + 2 H+ + Diphosphate + 2 5 Diamino 6 hydroxy 4 5 phosphoribosylamino pyrimidine in the cytosol. GTP cyclohydrolase II, encoded by WP_066910529.1.
- H+ + H2O + 2 5 Diamino 6 hydroxy 4 5 phosphoribosylamino pyrimidine => 5-Amino-6-(5'-phosphoribosylamino)uracil + Ammonium in the cytosol. Diaminohydroxyphosphoribosylaminopyrimidine deaminase, encoded by WP_066910518.1.